Organism: Setaria viridis
Source: MapMan bin assignment (PLAZA 5.0)

Genes assigned to this bin (1):
- LOC117842277 (inositol-tetrakisphosphate 1-kinase 6)

MapMan bin: Multi-process regulation > phosphatidylinositol and inositol phosphate system > biosynthesis > inositol phosphate kinase activities > inositol trisphosphate kinase (ITPK4)
Identifier: 27.5.1.5.4
Parent bin: Multi-process regulation > phosphatidylinositol and inositol phosphate system > biosynthesis > inositol phosphate kinase activities
